L-histidine biosynthesis in Maridesulfovibrio ferrireducens

Class: Amino-acid biosynthesis. Proteins placed by automatic annotation (unreviewed entries).

Sub-pathway: L-histidine from 5-phospho-alpha-D-ribose 1-diphosphate
Step 1 of 9: ATP phosphoribosyltransferase (EC 2.4.2.17). Genes: hisG (SAMN05660337_0554, A0A1G9C5T5)
  1-(5-phospho-beta-D-ribosyl)-ATP + diphosphate = 5-phospho-alpha-D-ribose 1-diphosphate + ATP [RHEA:18473]
Step 3 of 9: phosphoribosyl-AMP cyclohydrolase (EC 3.5.4.19); phosphoribosyl-ATP diphosphatase (EC 3.6.1.31). Genes: hisI (SAMN05660337_0553, A0A1G9C5R8)
  1-(5-phospho-beta-D-ribosyl)-5'-AMP + H2O = 1-(5-phospho-beta-D-ribosyl)-5-[(5-phospho-beta-D-ribosylamino)methylideneamino]imidazole-4-carboxamide [RHEA:20049]
  1-(5-phospho-beta-D-ribosyl)-ATP + H2O = 1-(5-phospho-beta-D-ribosyl)-5'-AMP + diphosphate + H(+) [RHEA:22828]
Step 4 of 9: 1-(5-phosphoribosyl)-5-[(5-phosphoribosylamino)methylideneamino]imidazole-4-carboxamide isomerase (EC 5.3.1.16). Genes: hisA (SAMN05660337_1056, A0A1G9ED49)
  1-(5-phospho-beta-D-ribosyl)-5-[(5-phospho-beta-D-ribosylamino)methylideneamino]imidazole-4-carboxamide = 5-[(5-phospho-1-deoxy-D-ribulos-1-ylimino)methylamino]-1-(5-phospho-beta-D-ribosyl)imidazole-4-carboxamide [RHEA:15469]
Step 5 of 9: imidazole glycerol-phosphate synthase (EC 4.3.2.10). Genes: SAMN05660337_0748 (A0A1G9CP31), hisF (SAMN05660337_2075, A0A1G9HAE9)
  5-[(5-phospho-1-deoxy-D-ribulos-1-ylimino)methylamino]-1-(5-phospho-beta-D-ribosyl)imidazole-4-carboxamide + L-glutamine = D-erythro-1-(imidazol-4-yl)glycerol 3-phosphate + 5-amino-1-(5-phospho-beta-D-ribosyl)imidazole-4-carboxamide + L-glutamate + H(+) [RHEA:24793]
Step 5 of 9: imidazole glycerol-phosphate synthase (EC 4.3.2.10); glutaminase (EC 3.5.1.2). Genes: hisH (SAMN05660337_0749, A0A1G9CPI1), hisH (SAMN05660337_2076, A0A1G9HAX2)
  5-[(5-phospho-1-deoxy-D-ribulos-1-ylimino)methylamino]-1-(5-phospho-beta-D-ribosyl)imidazole-4-carboxamide + L-glutamine = D-erythro-1-(imidazol-4-yl)glycerol 3-phosphate + 5-amino-1-(5-phospho-beta-D-ribosyl)imidazole-4-carboxamide + L-glutamate + H(+) [RHEA:24793]
  L-glutamine + H2O = L-glutamate + NH4(+) [RHEA:15889]
Step 6 of 9: imidazoleglycerol-phosphate dehydratase (EC 4.2.1.19). Genes: hisB (SAMN05660337_1058, A0A1G9ED97)
  D-erythro-1-(imidazol-4-yl)glycerol 3-phosphate = 3-(imidazol-4-yl)-2-oxopropyl phosphate + H2O [RHEA:11040]
Step 7 of 9: histidinol-phosphate transaminase (EC 2.6.1.9). Genes: hisC (SAMN05660337_0357, A0A1G9BNK1)
  L-histidinol phosphate + 2-oxoglutarate = 3-(imidazol-4-yl)-2-oxopropyl phosphate + L-glutamate [RHEA:23744]
Step 9 of 9: histidinol dehydrogenase (EC 1.1.1.23). Genes: hisD (SAMN05660337_2380, A0A1G9HZE3)
  L-histidinol + 2 NAD(+) + H2O = L-histidine + 2 NADH + 3 H(+) [RHEA:20641]
